Fat digestion and absorption - Sorex araneus (European shrew)
KEGG pathway sara04975
Organism: Sorex araneus (European shrew) (Eukaryotes > Animals > Mammals > Eulipotyphla)
Derived from the reference map by orthology, which does not show that the pathway is active here.
Class: Organismal Systems > Digestive system

Interactions and regulation (reference wiring, genes placed by orthology):
- Key: -> activation, -| inhibition, => induced expression, =| repressed expression, --- binding, -+- dissociation, ..> indirect effect, -/- lost interaction, ... state change.
- FABP2 --- Fatty acid
- FABP1 --- Fatty acid

Genes:
- ACAT2 (101537078): acetyl-CoA acetyltransferase, cytosolic [K00626; EC 2.3.1.9]
- ACAT1 (101551141): acetyl-CoA acetyltransferase, mitochondrial [K00626; EC 2.3.1.9]
- PLA2G3 (101538123): group 3 secretory phospholipase A2 [K01047; EC 3.1.1.4]
- PLA2G10 (101540099): group 10 secretory phospholipase A2 [K01047; EC 3.1.1.4]
- 101540453: secretory phospholipase A2 [K01047; EC 3.1.1.4]
- PLA2G12A (101540487): group XIIA secretory phospholipase A2 [K01047; EC 3.1.1.4]
- 101540825: secretory phospholipase A2 [K01047; EC 3.1.1.4]
- 101542848: secretory phospholipase A2 [K01047; EC 3.1.1.4]
- PLA2G2E (101544936): group IIE secretory phospholipase A2 [K01047; EC 3.1.1.4]
- PLA2G5 (101545468): calcium-dependent phospholipase A2 [K01047; EC 3.1.1.4]
- PLA2G2D (101545998): group IID secretory phospholipase A2 [K01047; EC 3.1.1.4]
- PLA2G2F (101546266): group IIF secretory phospholipase A2 [K01047; EC 3.1.1.4]
- PLA2G2C (101546530): putative inactive group IIC secretory phospholipase A2 [K01047; EC 3.1.1.4]
- 101558750: secretory phospholipase A2 [K01047; EC 3.1.1.4]
- PLA2G12B (101559338): group XIIB secretory phospholipase A2-like protein isoform X1 [K01047; EC 3.1.1.4]
- PLPP3 (101537287): lipid phosphate phosphohydrolase 3 [K01080; EC 3.1.3.4, 3.1.3.113, 3.1.3.114, 3.1.3.115]
- PLPP2 (101549487): lipid phosphate phosphohydrolase 2 [K01080; EC 3.1.3.4, 3.1.3.113, 3.1.3.114, 3.1.3.115]
- PLPP1 (101550415): lipid phosphate phosphohydrolase 1 isoform X2 [K01080; EC 3.1.3.4, 3.1.3.113, 3.1.3.114, 3.1.3.115]
- ABCA1 (101543604): ATP-binding cassette sub-family A member 1 [K05641]
- ABCG5 (101558092): ATP-binding cassette, subfamily G (WHITE), member 5 (sterolin 1) [K05683]
- ABCG8 (101557820): ATP-binding cassette, subfamily G (WHITE), member 8 (sterolin 2) [K05684]
- 101545905: platelet glycoprotein 4-like [K06259]
- CD36 (101546427): platelet glycoprotein 4-like isoform X1 [K06259]
- SLC27A4 (101539081): solute carrier family 27 (fatty acid transporter), member 1/4 [K08745; EC 6.2.1.-]
- SLC27A1 (101542260): solute carrier family 27 (fatty acid transporter), member 1/4 [K08745; EC 6.2.1.-]
- FABP1 (101556363): fatty acid-binding protein, liver [K08750]
- FABP2 (101553271): fatty acid-binding protein 2, intestinal [K08751]
- APOA1 (101542214): apolipoprotein A-I [K08757]
- 101541159: apolipoprotein A-IV-like [K08760]
- 101541425: apolipoprotein A-IV-like [K08760]
- 101541684: apolipoprotein A-IV [K08760]
- DGAT1 (101550891): diacylglycerol O-acyltransferase 1 [K11155; EC 2.3.1.20, 2.3.1.75, 2.3.1.76]
- DGAT2 (101537208): diacylglycerol O-acyltransferase 2 [K11160; EC 2.3.1.20, 2.3.1.75]
- CEL (101555029): bile salt-activated lipase [K12298; EC 3.1.1.3, 3.1.1.13]
- AGPAT1 (101544574): 1-acyl-sn-glycerol-3-phosphate acyltransferase alpha isoform X1 [K13509; EC 2.3.1.51]
- AGPAT2 (101546036): 1-acyl-sn-glycerol-3-phosphate acyltransferase beta [K13509; EC 2.3.1.51]
- 101548816: lysophosphatidate acyltransferase [K13509; EC 2.3.1.51]
- SCARB1 (101537209): scavenger receptor class B member 1 [K13885]
- PNLIP (101544265): pancreatic triacylglycerol lipase [K14073; EC 3.1.1.3]
- PNLIPRP1 (101555819): inactive pancreatic lipase-related protein 1 [K14074; EC 3.1.1.3]
- PNLIPRP2 (101544006): pancreatic lipase-related protein 2 [K14075; EC 3.1.1.3]
- LIPF (101551558): gastric triacylglycerol lipase [K14452; EC 3.1.1.3]
- GOT2 (101539108): aspartate aminotransferase, mitochondrial isoform X1 [K14455; EC 2.6.1.1]
- MOGAT3 (101558556): 2-acylglycerol O-acyltransferase 3 [K14456; EC 2.3.1.20, 2.3.1.22]
- MOGAT2 (101537300): 2-acylglycerol O-acyltransferase 2 [K14457; EC 2.3.1.22]
- CLPS (101551156): colipase [K14460]
- NPC1L1 (101537227): Niemann-Pick C1-like protein 1 [K14461]
- APOB (101550503): LOW QUALITY PROTEIN: apolipoprotein B-100 [K14462]
- MTTP (101554955): microsomal triglyceride transfer protein large subunit [K14463]
